A KEGG organism pathway
Organism: Heliorestis convoluta (Prokaryotes > Bacteria > Clostridia > Heliorestis)
The steps and any description are KEGG's general ones. This genome's genes are matched to them by orthology.

[Reactions]
trans-3-Chloro-2-propene-1-ol => trans-3-Chloroallyl aldehyde. trans-3-Chloro-2-propene-1-ol + NAD+ <=> trans-3-Chloroallyl aldehyde + NADH + H+ (R05233, EC 1.1.1.1). Catalysed by acetaldehyde dehydrogenase / alcohol dehydrogenase: FTV88_1494; alcohol dehydrogenase: FTV88_2264.
cis-3-Chloro-2-propene-1-ol => cis-3-Chloroallyl aldehyde. cis-3-Chloro-2-propene-1-ol + NAD+ <=> cis-3-Chloroallyl aldehyde + NADH + H+ (R05234, EC 1.1.1.1). Catalysed by acetaldehyde dehydrogenase / alcohol dehydrogenase: FTV88_1494; alcohol dehydrogenase: FTV88_2264.
Acetylene => Ethylene. Acetylene + Reduced ferredoxin + 2 H+ + ATP + H2O <=> Ethylene + Oxidized ferredoxin + ADP + Orthophosphate (R05496, EC 1.18.6.1). Catalysed by nitrogenase molybdenum-iron protein alpha chain: nifD (FTV88_2456); nitrogenase iron protein NifH: nifH (FTV88_2455); nitrogenase molybdenum-iron protein beta chain: nifK (FTV88_2457).

The pathway described above: Chloroalkane and chloroalkene degradation - Heliorestis convoluta
KEGG pathway hcv00625
Class: Metabolism > Xenobiotics biodegradation and metabolism
